Glycine, serine and threonine metabolism - Azospirillum doebereinerae
KEGG pathway adj00260
Organism: Azospirillum doebereinerae (Prokaryotes > Bacteria > Alphaproteobacteria > Azospirillum)
Genes are placed on KEGG's reference pathway by orthology. The organism may not use every step.
Class: Metabolism > Amino acid metabolism

Threonine biosynthesis, aspartate => homoserine => threonine (module M00018, complete in this genome)
Step 1: L-Aspartate => 4-Phospho-L-aspartate. ATP + L-Aspartate <=> ADP + 4-Phospho-L-aspartate (R00480, EC 2.7.2.4). Catalysed by aspartate kinase: ACIU1J_12490.
Step 2: 4-Phospho-L-aspartate => L-Aspartate 4-semialdehyde. L-Aspartate 4-semialdehyde + Orthophosphate + NADP+ <=> 4-Phospho-L-aspartate + NADPH + H+ (R02291, EC 1.2.1.11). Catalysed by aspartate-semialdehyde dehydrogenase: ACIU1J_04315, ACIU1J_08575.
Step 3: L-Aspartate 4-semialdehyde <=> L-Homoserine. L-Homoserine + NAD+ <=> L-Aspartate 4-semialdehyde + NADH + H+ (R01773, EC 1.1.1.3). Catalysed by homoserine dehydrogenase: ACIU1J_19040. Alternatively: L-Homoserine + NADP+ <=> L-Aspartate 4-semialdehyde + NADPH + H+ (R01775, EC 1.1.1.3). Catalysed by homoserine dehydrogenase: ACIU1J_19040.
Step 4: L-Homoserine => O-Phospho-L-homoserine. ATP + L-Homoserine <=> ADP + O-Phospho-L-homoserine (R01771, EC 2.7.1.39). Catalysed by homoserine kinase type II: ACIU1J_05360.
Step 5: O-Phospho-L-homoserine => L-Threonine. O-Phospho-L-homoserine + H2O <=> L-Threonine + Orthophosphate (R01466, EC 4.2.3.1). Catalysed by threonine synthase: thrC (ACIU1J_02500), ACIU1J_21600.

Serine biosynthesis, glycerate-3P => serine (module M00020, complete in this genome)
Step 1: 3-Phospho-D-glycerate <=> 3-Phosphonooxypyruvate. 3-Phospho-D-glycerate + NAD+ <=> 3-Phosphonooxypyruvate + NADH + H+ (R01513, EC 1.1.1.95). Catalysed by D-3-phosphoglycerate dehydrogenase / 2-oxoglutarate reductase: serA (ACIU1J_01720).
Step 2: 3-Phosphonooxypyruvate <=> O-Phospho-L-serine. O-Phospho-L-serine + 2-Oxoglutarate <=> 3-Phosphonooxypyruvate + L-Glutamate (R04173, EC 2.6.1.52). Catalysed by phosphoserine aminotransferase: ACIU1J_18685.
Step 3: O-Phospho-L-serine => L-Serine. O-Phospho-L-serine + H2O <=> L-Serine + Orthophosphate (R00582, EC 3.1.3.3). Catalysed by phosphoserine phosphatase: serB (ACIU1J_07140).

Glycine cleavage system (module M00621, partly present)
Step 1: Glycine + Lipoylprotein <=> [Protein]-S8-aminomethyldihydrolipoyllysine + CO2 (R03425, EC 1.4.4.2). Catalysed by glycine cleavage system P protein (glycine dehydrogenase) subunit 1: gcvPA (ACIU1J_07570).
Step 2: [Protein]-S8-aminomethyldihydrolipoyllysine + Tetrahydrofolate <=> Dihydrolipoylprotein + 5,10-Methylenetetrahydrofolate + Ammonia (R04125, EC 2.1.2.10). Catalysed by glycine cleavage system T protein (aminomethyltransferase): gcvT (ACIU1J_07580).
Step 3: Dihydrolipoylprotein => Lipoylprotein. Dihydrolipoylprotein + NAD+ <=> Lipoylprotein + NADH + H+ (R03815, EC 1.8.1.4). Catalysed by dihydrolipoyl dehydrogenase: lpdA (ACIU1J_00490), lpdA (ACIU1J_03075).
Step 4: From the substrate of step 2: Glycine + Tetrahydrofolate => Ammonia + 5,10-Methylenetetrahydrofolate. Glycine + Tetrahydrofolate + NAD+ <=> 5,10-Methylenetetrahydrofolate + Ammonia + CO2 + NADH + H+ (R01221, EC 1.4.1.27). Catalysed by glycine cleavage system P protein (glycine dehydrogenase) subunit 1: gcvPA; dihydrolipoyl dehydrogenase: lpdA; glycine cleavage system T protein (aminomethyltransferase): gcvT; glycine cleavage system H protein: gcvH (ACIU1J_07575).

Further reactions
  Glycine <=> L-Serine. 5,10-Methylenetetrahydrofolate + Glycine + H2O <=> Tetrahydrofolate + L-Serine (R00945, EC 2.1.2.1). Catalysed by glycine hydroxymethyltransferase: glyA (ACIU1J_06910).
  L-Serine => Pyruvate. L-Serine <=> Pyruvate + Ammonia (R00220, EC 4.3.1.19). Catalysed by threonine dehydratase: ACIU1J_04715, ilvA (ACIU1J_12240).
  L-Threonine <=> Glycine. L-Threonine <=> Glycine + Acetaldehyde (R00751, EC 4.1.2.48). Catalysed by threonine aldolase: ACIU1J_30205.
  Aminoacetone => Methylglyoxal. Aminoacetone + H2O + Oxygen <=> Methylglyoxal + Ammonia + Hydrogen peroxide (R02529, EC 1.4.3.4). Catalysed by monoamine oxidase: ACIU1J_22940.
  Glycine => 5-Aminolevulinate. Succinyl-CoA + Glycine <=> 5-Aminolevulinate + CoA + CO2 (R00830, EC 2.3.1.37). Catalysed by 5-aminolevulinate synthase: hemA (ACIU1J_12795).
  Glycine <=> L-Allothreonine. L-Allothreonine <=> Glycine + Acetaldehyde (R06171, EC 4.1.2.48). Catalysed by threonine aldolase: ACIU1J_30205.
  L-Threonine => 2-Oxobutanoate. L-Threonine <=> 2-Oxobutanoate + Ammonia (R00996, EC 4.3.1.19). Catalysed by threonine dehydratase: ACIU1J_04715, ilvA.
  L-Serine <=> D-Serine (R00589, EC 5.1.1.10). Catalysed by amino-acid racemase: ACIU1J_10455.
  L-Serine => Phosphatidylserine. CDP-diacylglycerol + L-Serine <=> CMP + Phosphatidylserine (R01800, EC 2.7.8.8). Catalysed by CDP-diacylglycerol---serine O-phosphatidyltransferase: ACIU1J_14190.
  L-Serine => L-Tryptophan. L-Serine + Indoleglycerol phosphate <=> L-Tryptophan + D-Glyceraldehyde 3-phosphate + H2O (R02722, EC 4.2.1.20). Catalysed by tryptophan synthase alpha chain: trpA (ACIU1J_10925); tryptophan synthase beta chain: trpB (ACIU1J_10920).
  D-Glycerate <=> Hydroxypyruvate. D-Glycerate + NAD+ <=> Hydroxypyruvate + NADH + H+ (R01388, EC 1.1.1.29, 1.1.1.81). Catalysed by glycerate dehydrogenase: ACIU1J_25720; glyoxylate/hydroxypyruvate reductase: ACIU1J_00980, ACIU1J_17085.
  D-Glycerate <=> Hydroxypyruvate. D-Glycerate + NADP+ <=> Hydroxypyruvate + NADPH + H+ (R01392, EC 1.1.1.79, 1.1.1.81). Catalysed by glyoxylate/hydroxypyruvate reductase: ACIU1J_00980, ACIU1J_17085.
  D-Glycerate => 2-Phospho-D-glycerate. D-Glycerate + ATP <=> 2-Phospho-D-glycerate + ADP (R08572, EC 2.7.1.165). Catalysed by glycerate 2-kinase: ACIU1J_28360.
  2-Phospho-D-glycerate <=> 3-Phospho-D-glycerate (R01518, EC 5.4.2.11, 5.4.2.12). Catalysed by 2,3-bisphosphoglycerate-dependent phosphoglycerate mutase: gpmA (ACIU1J_16325); 2,3-bisphosphoglycerate-independent phosphoglycerate mutase: gpmI (ACIU1J_13380), gpmI (ACIU1J_27085).

Modules complete in this genome
  Serine biosynthesis, glycerate-3P => serine (M00020)
  Threonine biosynthesis, aspartate => homoserine => threonine (M00018)
